# Ascorbate and aldarate metabolism - Defluviicoccus vanus
KEGG pathway dvn00053
Organism: Defluviicoccus vanus (Prokaryotes > Bacteria > Alphaproteobacteria > Defluviicoccus)
The steps and any description are KEGG's general ones. This genome's genes are matched to them by orthology.
Class: Metabolism > Carbohydrate metabolism

[UDP-GlcA/GalA biosynthesis, UDP-Glc => UDP-GlcA => UDP-GalA (module M00999, complete in this genome)]
1. UDP-glucose => UDP-glucuronate. UDP-glucose + H2O + 2 NAD+ <=> UDP-glucuronate + 2 NADH + 2 H+ (R00286, EC 1.1.1.22). Catalysed by UDPglucose 6-dehydrogenase: HQ394_12395.
2. UDP-glucuronate <=> UDP-D-galacturonate (R01385, EC 5.1.3.6). Catalysed by UDP-glucuronate 4-epimerase: HQ394_00635.

[Further reactions]
L-Gulonate <=> L-Gulono-1,4-lactone. L-Gulono-1,4-lactone + H2O <=> L-Gulonate (R02933, EC 3.1.1.17). Catalysed by gluconolactonase: HQ394_05790, HQ394_09355.

[Modules complete in this genome]
UDP-GlcA/GalA biosynthesis, UDP-Glc => UDP-GlcA => UDP-GalA (M00999)
